Organism: Hordeum vulgare
Source: MapMan bin assignment (PLAZA 5.0)

Genes assigned to this bin (1):
- Horvu_MOREX_1H01G150700

MapMan bin: Protein homeostasis > protein quality control > ER Quality Control (ERQC) machinery > BiP chaperone system > ERdj3B-BiP-SDF2 chaperone complex > co-chaperone component ERdj3a
Identifier: 19.1.1.2.1.2
Parent bin: Protein homeostasis > protein quality control > ER Quality Control (ERQC) machinery > BiP chaperone system > ERdj3B-BiP-SDF2 chaperone complex
